Lysine metabolism in Curtobacterium pusillum AA3
Subsystem of EMBL GEMs Curtobacterium pusillum AA3, a genome-scale metabolic model of Curtobacterium pusillum AA3. It holds 6 reactions and 5 genes.
The model file names no subsystems; reactions are grouped by the subsystem or pathway that their identifiers have in BiGG, VMH, KEGG or MetaCyc, so a group may be only a fragment of its pathway.

1. Lysine oxygenase, EC 1.13.12.2
   L-Lysine + O2 => CO2 + H+ + H2O + 5-Aminopentanamide  (cytosol)
   Genes: WP_079237620.1

2. APENTAMAH, EC 3.5.1.30
   H2O + 5-Aminopentanamide => 5-Aminopentanoate + Ammonia  (cytosol)

3. 5-aminopentanoate:2-oxoglutarate aminotransferase, EC 2.6.1.48
   2-Oxoglutarate + 5-Aminopentanoate <=> L-Glutamate + 5-Oxopentanoate  (cytosol)

4. Glutarate-semialdehyde:NAD+ oxidoreductase, EC 1.2.1.20
   H2O + NAD+ + 5-Oxopentanoate => 2 H+ + NADH + Glutarate  (cytosol)
   Genes: WP_017887662.1 or WP_079237623.1 or WP_079238966.1

5. Glutaryl-CoA synthetase, EC 6.2.1.6
   ATP + CoA + Glutarate => ADP + Phosphate + Glutaryl-CoA  (cytosol)

6. Glutaryl-CoA dehydrogenase (citosol), EC 1.3.99.7
   FAD + H+ + Glutaryl-CoA => Crotonoyl-CoA + CO2 + FADH2  (cytosol)
   Genes: WP_079235827.1

Genes: WP_079235827.1, WP_079237620.1, WP_017887662.1, WP_079237623.1, WP_079238966.1